Transport reactions in Vulpes vulpes (part 3 of 20)
Subsystem of 9627 (GEMsforTrophicLevels), a genome-scale metabolic model of Vulpes vulpes. It holds 4157 reactions and 602 genes.

reaction | equation | compartment | EC | gene rule | PMID
BALABETAtc2: Transport of 3-Ureidopropionate | H+ [extracellular] + 3-ureidopropionate [extracellular] ⇌ 3-ureidopropionate [cytosol] + H+ [cytosol] | several | - | - | -
CALAtr: Transport of 3-Ureidopropionate | 3-ureidopropionate [extracellular] ⇌ 3-ureidopropionate [cytosol] | several | - | - | -
BETBGTtc: Betaine Transport by Bgt | betaine [extracellular] + chloride [extracellular] + Na+ [extracellular] ⇌ betaine [cytosol] + chloride [cytosol] + Na+ [cytosol] | several | - | SLC6A12 | -
HMR_8890 | betaine [cytosol] ⇌ betaine [mitochondria] | several | - | - | -
GABABGTtc: GABA Transport by Bgt | 4-aminobutyrate [extracellular] + chloride [extracellular] + Na+ [extracellular] ⇌ 4-aminobutyrate [cytosol] + chloride [cytosol] + Na+ [cytosol] | several | - | SLC6A12 | -
HMR_7738 | 3 4-aminobutyrate [cytosol] + ATP [cytosol] + H2O [cytosol] → 3 4-aminobutyrate [extracellular] + ADP [cytosol] + H+ [cytosol] + Pi [cytosol] | several | - | SLC32A1 | -
HMR_4691 | 4-aminobutyrate [extracellular] + 2 Na+ [extracellular] → 4-aminobutyrate [cytosol] + 2 Na+ [cytosol] | several | - | SLC6A1 or SLC6A11 or SLC6A12 or SLC6A13 | -
HMR_4692 | 4-aminobutyrate [cytosol] ⇌ 4-aminobutyrate [mitochondria] | several | - | - | -
HMR_8355 | 4-aminobutyrate [cytosol] + H+ [cytosol] ⇌ 4-aminobutyrate [lysosome] + H+ [lysosome] | several | - | SLC36A1 | -
GABAVESSEC: GABA Secretion via Secretory Vesicle (ATP Driven) | 4-aminobutyrate [cytosol] + ATP [cytosol] + H2O [cytosol] → 4-aminobutyrate [extracellular] + ADP [cytosol] + H+ [cytosol] + Pi [cytosol] | several | - | SLC32A1 | 12750892, 15383652
HMR_8354 | 4-aminobutyrate [extracellular] + H+ [extracellular] → 4-aminobutyrate [cytosol] + H+ [cytosol] | several | - | SLC36A1 | -
4ABUTtcn: Transport of GABA | 4-aminobutyrate [cytosol] → 4-aminobutyrate [nucleus] | several | - | - | -
HMR_9604: HMR 9604 | 4-aminobutyrate [extracellular] + 2 chloride [extracellular] + 3 Na+ [extracellular] → 4-aminobutyrate [cytosol] + 2 chloride [cytosol] + 3 Na+ [cytosol] | several | - | SLC6A12 | -
HC00319t1: Malonate Transport, Antiport with Chloride | chloride [extracellular] + malonate [cytosol] ⇌ chloride [cytosol] + malonate [extracellular] | several | - | - | 3627105
LCYSTt: Transport of L-Cysteate, Taurine Transport System | chloride [extracellular] + 2 Na+ [extracellular] + L-cysteate [extracellular] ⇌ chloride [cytosol] + L-cysteate [cytosol] + 2 Na+ [cytosol] | several | - | - | 4716833
CE4970te: 2-Methylbutyrylglycine Transport, Extracellular | chloride [cytosol] + 3 Na+ [cytosol] + 2-methylbutyrylglycine [cytosol] ⇌ chloride [extracellular] + 3 Na+ [extracellular] + 2-methylbutyrylglycine [extracellular] | several | - | SLC6A5 | 16899062, 2345678, 15817498, 12719981
HMR_5455 | chloride [extracellular] + glycine [extracellular] + 2 Na+ [extracellular] → chloride [cytosol] + glycine [cytosol] + 2 Na+ [cytosol] | several | - | SLC6A9 | 12719981
CE2026te: 3-Methyl-Crotonyl-Glycine Transport, Extracellular | chloride [cytosol] + 3 Na+ [cytosol] + 3-methylcrotonoylglycine [cytosol] ⇌ chloride [extracellular] + 3 Na+ [extracellular] + 3-methylcrotonoylglycine [extracellular] | several | - | SLC6A5 | 20649585, 12719981
HMR_5457 | chloride [extracellular] + glycine [extracellular] + 3 Na+ [extracellular] → chloride [cytosol] + glycine [cytosol] + 3 Na+ [cytosol] | several | - | SLC6A5 | -
CE4968te: Isovalerylglycine Transport, Extracellular | chloride [cytosol] + 3 Na+ [cytosol] + isovalerylglycine [cytosol] ⇌ chloride [extracellular] + 3 Na+ [extracellular] + isovalerylglycine [extracellular] | several | - | SLC6A5 | 20649585, 12719981
HMR_6058 | chloride [extracellular] → chloride [cytosol] | several | - | SLC26A7 or SLC26A9 | 12811560
OHCLtm: Chloride Hydroxide Mitochondrial Transport | hydroxide [cytosol] + chloride [mitochondria] ⇌ chloride [cytosol] + hydroxide [mitochondria] | several | - | - | -
CLCFTRtm | chloride [cytosol] ⇌ chloride [mitochondria] | several | - | - | -
HMR_8745 | hydroxide [cytosol] + thiamin-P [mitochondria] ⇌ hydroxide [mitochondria] + thiamin-P [cytosol] | several | - | - | -
HMR_8747 | 2 hydroxide [mitochondria] + thiamin-PP [cytosol] → 2 hydroxide [cytosol] + thiamin-PP [mitochondria] | several | - | - | -
HMR_6533 | 2 chloride [extracellular] + hydroxide [cytosol] → 2 chloride [cytosol] + hydroxide [extracellular] | several | - | ENSVVUG00000029593 | -
HMR_7682 | 5-formyl-THF [cytosol] + hydroxide [extracellular] ⇌ 5-formyl-THF [extracellular] + hydroxide [cytosol] | several | - | SLC19A1 | 9602167
5FTHFt2: 5-Formyltetrahydrofolate Transport via Anion Exchange | 5-formyl-THF [extracellular] + H2O [cytosol] ⇌ 5-formyl-THF [cytosol] + H2O [extracellular] | several | - | SLC19A1 | 11375437, 14770311
HMR_7683 | 5-methyl-THF [cytosol] + hydroxide [extracellular] ⇌ 5-methyl-THF [extracellular] + hydroxide [cytosol] | several | - | SLC19A1 | 9602167
HMR_3916 | 5-methyl-THF [cytosol] ⇌ 5-methyl-THF [extracellular] | several | - | ENSVVUG00000015988 or FOLR1 or ENSVVUG00000025344 | -
5MTHFt2: 5-Methyltetrahydrofolate Transport via Anion Exchange | 5-methyl-THF [extracellular] + H2O [cytosol] ⇌ 5-methyl-THF [cytosol] + H2O [extracellular] | several | - | SLC19A1 | 11375437, 14770311
HMR_7684 | folate [cytosol] + hydroxide [extracellular] ⇌ folate [extracellular] + hydroxide [cytosol] | several | - | SLC19A1 | 9602167
HMR_5007 | folate [extracellular] → folate [cytosol] | several | - | ENSVVUG00000015988 or ENSVVUG00000025340 or FOLR1 or ENSVVUG00000025344 | 14739191, 14977409, 14998787, 16109384, 16171773, 16750224
HMR_5006 | folate [cytosol] → folate [mitochondria] | several | - | - | 14739191, 14977409, 14998787, 16109384, 16171773, 16750224
FOLt2: Folate Transport via Anion Antiport | folate [extracellular] + H2O [cytosol] ⇌ folate [cytosol] + H2O [extracellular] | several | 3.1.3.11 | SLC19A1 | 11375437, 14770311
FOLABCCte: Folate Transport by ABCa11 | ATP [cytosol] + folate [cytosol] + H2O [cytosol] → ADP [cytosol] + folate [extracellular] + H+ [cytosol] + Pi [cytosol] | several | - | ENSVVUG00000005489 or ABCC4 or ABCC5 or ABCG2 or ABCC11 or ABCC1 or ABCC2 | -
FOLTle: Transport of Folate | folate [extracellular] + H+ [extracellular] → folate [cytosol] + H+ [cytosol] | several | - | SLC46A1 | 19762432
FOLOAT1tc: Folate Transport by Oat1 | AKG [cytosol] + folate [extracellular] + Na+ [extracellular] ⇌ AKG [extracellular] + folate [cytosol] + Na+ [cytosol] | several | - | SLC22A6 | -
HMR_4933 | AKG [extracellular] + Na+ [extracellular] → AKG [cytosol] + Na+ [cytosol] | several | - | SLC25A19 | 11287335, 11327718
HMR_9588 | AKG [cytosol] + cimetidine [extracellular] → AKG [extracellular] + cimetidine [cytosol] | several | - | SLC22A8 or SLC22A6 | -
HMR_5992 | AKG [extracellular] + 3 Na+ [extracellular] → AKG [cytosol] + 3 Na+ [cytosol] | several | - | SLC13A3 | 12739168, 12915942
HMR_6014 | AKG [cytosol] + pyruvate [extracellular] ⇌ AKG [extracellular] + pyruvate [cytosol] | several | - | SLC16A4 or SLC16A3 or SLC16A6 or ENSVVUG00000011176 or ENSVVUG00000014487 or SLC16A7 or LOC112907944 or ENSVVUG00000015995 | 12739169
HMR_6022 | acetate [extracellular] + AKG [cytosol] ⇌ acetate [cytosol] + AKG [extracellular] | several | - | SLC16A4 or SLC16A3 or SLC16A6 or ENSVVUG00000011176 or ENSVVUG00000014487 or SLC16A7 or LOC112907944 or ENSVVUG00000015995 | 12739169
HMR_6001 | acetate [cytosol] + acetoacetate [extracellular] ⇌ acetate [extracellular] + acetoacetate [cytosol] | several | - | SLC16A4 or SLC16A3 or SLC16A6 or ENSVVUG00000011176 or ENSVVUG00000014487 or SLC16A7 or LOC112907944 or ENSVVUG00000015995 | 12739169
HMR_4934 | acetate [extracellular] + Na+ [extracellular] → acetate [cytosol] + Na+ [cytosol] | several | - | - | 12107270, 12739169, 12829793, 17245649, 18375207, 8476015, 8557697, 9786900
HMR_6008 | 2-hydroxybutyrate [cytosol] + acetate [extracellular] ⇌ 2-hydroxybutyrate [extracellular] + acetate [cytosol] | several | - | SLC16A4 or SLC16A3 or SLC16A6 or ENSVVUG00000011176 or ENSVVUG00000014487 or SLC16A7 or LOC112907944 or ENSVVUG00000015995 | 12739169
HMR_6006 | 2-hydroxybutyrate [cytosol] + acetoacetate [extracellular] ⇌ 2-hydroxybutyrate [extracellular] + acetoacetate [cytosol] | several | - | SLC16A4 or SLC16A3 or SLC16A6 or ENSVVUG00000011176 or ENSVVUG00000014487 or SLC16A7 or LOC112907944 or ENSVVUG00000015995 | 12739169
HMR_6007 | 2-hydroxybutyrate [cytosol] + pyruvate [extracellular] ⇌ 2-hydroxybutyrate [extracellular] + pyruvate [cytosol] | several | - | SLC16A4 or SLC16A3 or SLC16A6 or ENSVVUG00000011176 or ENSVVUG00000014487 or SLC16A7 or LOC112907944 or ENSVVUG00000015995 | 12739169
HMR_6009 | 2-hydroxybutyrate [cytosol] + formate [extracellular] ⇌ 2-hydroxybutyrate [extracellular] + formate [cytosol] | several | - | SLC16A4 or SLC16A3 or SLC16A6 or ENSVVUG00000011176 or ENSVVUG00000014487 or SLC16A7 or LOC112907944 or ENSVVUG00000015995 | 12739169
HMR_6010 | 2-hydroxybutyrate [cytosol] + propanoate [extracellular] ⇌ 2-hydroxybutyrate [extracellular] + propanoate [cytosol] | several | - | SLC16A4 or SLC16A3 or SLC16A6 or ENSVVUG00000011176 or ENSVVUG00000014487 or SLC16A7 or LOC112907944 or ENSVVUG00000015995 | 12739169
HMR_6011 | 2-hydroxybutyrate [cytosol] + L-lactate [extracellular] ⇌ 2-hydroxybutyrate [extracellular] + L-lactate [cytosol] | several | - | SLC16A4 or SLC16A3 or SLC16A6 or ENSVVUG00000011176 or ENSVVUG00000014487 or SLC16A7 or LOC112907944 or ENSVVUG00000015995 | 12739169
HMR_6012 | 2-hydroxybutyrate [cytosol] + butyrate [extracellular] ⇌ 2-hydroxybutyrate [extracellular] + butyrate [cytosol] | several | - | SLC16A4 or SLC16A3 or SLC16A6 or ENSVVUG00000011176 or ENSVVUG00000014487 or SLC16A7 or LOC112907944 or ENSVVUG00000015995 | 12739169
HMR_6013 | 2-hydroxybutyrate [cytosol] + retinoate [extracellular] ⇌ 2-hydroxybutyrate [extracellular] + retinoate [cytosol] | several | - | SLC16A4 or SLC16A3 or SLC16A6 or ENSVVUG00000011176 or ENSVVUG00000014487 or SLC16A7 or LOC112907944 or ENSVVUG00000015995 | 12739169
HMR_6030 | 2-hydroxybutyrate [cytosol] + AKG [extracellular] ⇌ 2-hydroxybutyrate [extracellular] + AKG [cytosol] | several | - | SLC16A4 or SLC16A3 or SLC16A6 or ENSVVUG00000011176 or ENSVVUG00000014487 or SLC16A7 or LOC112907944 or ENSVVUG00000015995 | 12739169
HMR_6054 | (R)-3-hydroxybutanoate [cytosol] + 2-hydroxybutyrate [extracellular] ⇌ (R)-3-hydroxybutanoate [extracellular] + 2-hydroxybutyrate [cytosol] | several | - | SLC16A4 or SLC16A3 or SLC16A6 or ENSVVUG00000011176 or ENSVVUG00000014487 or SLC16A7 or LOC112907944 or ENSVVUG00000015995 | 12739169
HMR_5018 | (R)-3-hydroxybutanoate [extracellular] + H+ [extracellular] → (R)-3-hydroxybutanoate [cytosol] + H+ [cytosol] | several | - | SLC16A4 or SLC16A3 or SLC16A6 or ENSVVUG00000011176 or ENSVVUG00000014487 or SLC16A7 or LOC112907944 or ENSVVUG00000015995 | 12739169, 18305372
HMR_6021 | (R)-3-hydroxybutanoate [cytosol] + pyruvate [extracellular] ⇌ (R)-3-hydroxybutanoate [extracellular] + pyruvate [cytosol] | several | - | SLC16A4 or SLC16A3 or SLC16A6 or ENSVVUG00000011176 or ENSVVUG00000014487 or SLC16A7 or LOC112907944 or ENSVVUG00000015995 | 12739169
HMR_6029 | (R)-3-hydroxybutanoate [cytosol] + AKG [extracellular] ⇌ (R)-3-hydroxybutanoate [extracellular] + AKG [cytosol] | several | - | SLC16A4 or SLC16A3 or SLC16A6 or ENSVVUG00000011176 or ENSVVUG00000014487 or SLC16A7 or LOC112907944 or ENSVVUG00000015995 | 12739169
HMR_6036 | (R)-3-hydroxybutanoate [cytosol] + acetate [extracellular] ⇌ (R)-3-hydroxybutanoate [extracellular] + acetate [cytosol] | several | - | SLC16A4 or SLC16A3 or SLC16A6 or ENSVVUG00000011176 or ENSVVUG00000014487 or SLC16A7 or LOC112907944 or ENSVVUG00000015995 | 12739169
HMR_6041 | (R)-3-hydroxybutanoate [cytosol] + formate [extracellular] ⇌ (R)-3-hydroxybutanoate [extracellular] + formate [cytosol] | several | - | SLC16A4 or SLC16A3 or SLC16A6 or ENSVVUG00000011176 or ENSVVUG00000014487 or SLC16A7 or LOC112907944 or ENSVVUG00000015995 | 12739169
HMR_6045 | (R)-3-hydroxybutanoate [cytosol] + propanoate [extracellular] ⇌ (R)-3-hydroxybutanoate [extracellular] + propanoate [cytosol] | several | - | SLC16A4 or SLC16A3 or SLC16A6 or ENSVVUG00000011176 or ENSVVUG00000014487 or SLC16A7 or LOC112907944 or ENSVVUG00000015995 | 12739169
HMR_6047 | (R)-3-hydroxybutanoate [cytosol] + acetoacetate [extracellular] ⇌ (R)-3-hydroxybutanoate [extracellular] + acetoacetate [cytosol] | several | - | SLC16A4 or SLC16A3 or SLC16A6 or ENSVVUG00000011176 or ENSVVUG00000014487 or SLC16A7 or LOC112907944 or ENSVVUG00000015995 | 12739169
HMR_6050 | (R)-3-hydroxybutanoate [cytosol] + L-lactate [extracellular] ⇌ (R)-3-hydroxybutanoate [extracellular] + L-lactate [cytosol] | several | - | SLC16A4 or SLC16A3 or SLC16A6 or ENSVVUG00000011176 or ENSVVUG00000014487 or SLC16A7 or LOC112907944 or ENSVVUG00000015995 | 12739169
HMR_6052 | (R)-3-hydroxybutanoate [cytosol] + butyrate [extracellular] ⇌ (R)-3-hydroxybutanoate [extracellular] + butyrate [cytosol] | several | - | SLC16A4 or SLC16A3 or SLC16A6 or ENSVVUG00000011176 or ENSVVUG00000014487 or SLC16A7 or LOC112907944 or ENSVVUG00000015995 | 12739169
HMR_6053 | (R)-3-hydroxybutanoate [cytosol] + retinoate [extracellular] ⇌ (R)-3-hydroxybutanoate [extracellular] + retinoate [cytosol] | several | - | SLC16A4 or SLC16A3 or SLC16A6 or ENSVVUG00000011176 or ENSVVUG00000014487 or SLC16A7 or LOC112907944 or ENSVVUG00000015995 | 12739169
HMR_6005 | acetoacetate [cytosol] + retinoate [extracellular] ⇌ acetoacetate [extracellular] + retinoate [cytosol] | several | - | SLC16A4 or SLC16A3 or SLC16A6 or ENSVVUG00000011176 or ENSVVUG00000014487 or SLC16A7 or LOC112907944 or ENSVVUG00000015995 | 12739169
HMR_4976 | acetoacetate [extracellular] + H+ [extracellular] → acetoacetate [cytosol] + H+ [cytosol] | several | - | SLC16A4 or SLC16A3 or SLC16A6 or ENSVVUG00000011176 or ENSVVUG00000014487 or SLC16A7 or LOC112907944 or ENSVVUG00000015995 | 12107270, 12739169, 12829793, 17173541, 17245649, 18305372, 18375207, 8476015, 8557697, 9786900
HMR_6000 | acetoacetate [cytosol] + pyruvate [extracellular] ⇌ acetoacetate [extracellular] + pyruvate [cytosol] | several | - | SLC16A4 or SLC16A3 or SLC16A6 or ENSVVUG00000011176 or ENSVVUG00000014487 or SLC16A7 or LOC112907944 or ENSVVUG00000015995 | 12739169
HMR_6002 | acetoacetate [cytosol] + formate [extracellular] ⇌ acetoacetate [extracellular] + formate [cytosol] | several | - | SLC16A4 or SLC16A3 or SLC16A6 or ENSVVUG00000011176 or ENSVVUG00000014487 or SLC16A7 or LOC112907944 or ENSVVUG00000015995 | 12739169
HMR_6003 | acetoacetate [cytosol] + propanoate [extracellular] ⇌ acetoacetate [extracellular] + propanoate [cytosol] | several | - | SLC16A4 or SLC16A3 or SLC16A6 or ENSVVUG00000011176 or ENSVVUG00000014487 or SLC16A7 or LOC112907944 or ENSVVUG00000015995 | 12739169
HMR_6004 | acetoacetate [extracellular] + L-lactate [cytosol] ⇌ acetoacetate [cytosol] + L-lactate [extracellular] | several | - | SLC16A4 or SLC16A3 or SLC16A6 or ENSVVUG00000011176 or ENSVVUG00000014487 or SLC16A7 or LOC112907944 or ENSVVUG00000015995 | 12739169
HMR_6025 | acetoacetate [extracellular] + AKG [cytosol] ⇌ acetoacetate [cytosol] + AKG [extracellular] | several | - | SLC16A4 or SLC16A3 or SLC16A6 or ENSVVUG00000011176 or ENSVVUG00000014487 or SLC16A7 or LOC112907944 or ENSVVUG00000015995 | 12739169
HMR_6046 | acetoacetate [cytosol] + butyrate [extracellular] ⇌ acetoacetate [extracellular] + butyrate [cytosol] | several | - | SLC16A4 or SLC16A3 or SLC16A6 or ENSVVUG00000011176 or ENSVVUG00000014487 or SLC16A7 or LOC112907944 or ENSVVUG00000015995 | 12739169
HMR_0155 | butyrate [extracellular] ⇌ butyrate [cytosol] | several | - | FABP7 or LOC112931950 or FABP4 or FABP12 or FABP6 or ENSVVUG00000006261 or LOC112908943 or FABP2 or ENSVVUG00000008736 or SLC27A4 or FABP3 or SLC27A1 or CD36 or ENSVVUG00000026746 or ENSVVUG00000028270 or FABP1 or SLC27A6 or LOC112917532 | -
HMR_6019 | butyrate [cytosol] + pyruvate [extracellular] ⇌ butyrate [extracellular] + pyruvate [cytosol] | several | - | SLC16A4 or SLC16A3 or SLC16A6 or ENSVVUG00000011176 or ENSVVUG00000014487 or SLC16A7 or LOC112907944 or ENSVVUG00000015995 | 12739169
HMR_6027 | AKG [cytosol] + butyrate [extracellular] ⇌ AKG [extracellular] + butyrate [cytosol] | several | - | SLC16A4 or SLC16A3 or SLC16A6 or ENSVVUG00000011176 or ENSVVUG00000014487 or SLC16A7 or LOC112907944 or ENSVVUG00000015995 | 12739169
HMR_6023 | AKG [cytosol] + formate [extracellular] ⇌ AKG [extracellular] + formate [cytosol] | several | - | SLC16A4 or SLC16A3 or SLC16A6 or ENSVVUG00000011176 or ENSVVUG00000014487 or SLC16A7 or LOC112907944 or ENSVVUG00000015995 | 12739169
HMR_6024 | AKG [cytosol] + propanoate [extracellular] ⇌ AKG [extracellular] + propanoate [cytosol] | several | - | SLC16A4 or SLC16A3 or SLC16A6 or ENSVVUG00000011176 or ENSVVUG00000014487 or SLC16A7 or LOC112907944 or ENSVVUG00000015995 | 12739169
HMR_6026 | AKG [cytosol] + L-lactate [extracellular] ⇌ AKG [extracellular] + L-lactate [cytosol] | several | - | SLC16A4 or SLC16A3 or SLC16A6 or ENSVVUG00000011176 or ENSVVUG00000014487 or SLC16A7 or LOC112907944 or ENSVVUG00000015995 | 12739169
HMR_6028 | AKG [cytosol] + retinoate [extracellular] ⇌ AKG [extracellular] + retinoate [cytosol] | several | - | SLC16A4 or SLC16A3 or SLC16A6 or ENSVVUG00000011176 or ENSVVUG00000014487 or SLC16A7 or LOC112907944 or ENSVVUG00000015995 | 12739169
KYNATEtr: Transport of Kynurenic Acid | AKG [cytosol] + 4-hydroxy-2-quinolinecarboxylic acid [extracellular] ⇌ 4-hydroxy-2-quinolinecarboxylic acid [cytosol] + AKG [extracellular] | several | - | SLC22A8 or SLC22A6 | -
KYNATEtr2: Transport of Kynurenic Acid | 4-hydroxy-2-quinolinecarboxylic acid [extracellular] ⇌ 4-hydroxy-2-quinolinecarboxylic acid [cytosol] | several | - | - | -
2OXOADPt: Transport of 2-Oxoadipate by Alpha-Ketoglutarate Antiport | 2-oxoadipate [cytosol] + AKG [extracellular] ⇌ AKG [cytosol] + 2-oxoadipate [extracellular] | several | 3.1.1.4 | - | -
HMR_9623: HMR 9623 | AKG [cytosol] + dehydroepiandrosterone sulfate [extracellular] → AKG [extracellular] + dehydroepiandrosterone sulfate [cytosol] | several | - | SLC22A11 | -
HOMOVALte: Transport of Homovanillate by Oat3 | AKG [extracellular] + homovanillate [cytosol] ⇌ AKG [cytosol] + homovanillate [extracellular] | several | - | SLC22A8 | 11967025, 12679720, 21865262
HMR_9624: HMR 9624 | AKG [cytosol] + estrone 3-sulfate [extracellular] → AKG [extracellular] + estrone 3-sulfate [cytosol] | several | - | SLC22A11 | -
3OHGLUTACOAT3t: Transport of 3-Hydroxy-Glutarate, Extracellular, Antiport | AKG [extracellular] + 3-Hydroxy-Glutarate [cytosol] ⇌ AKG [cytosol] + 3-Hydroxy-Glutarate [extracellular] | several | - | SLC22A8 | -
HMR_8022 | AKG [cytosol] + L-2-aminoadipate [mitochondria] ⇌ AKG [mitochondria] + L-2-aminoadipate [cytosol] | several | - | SLC25A21 | -
HMR_4237 | 2-oxoadipate [cytosol] + AKG [mitochondria] ⇌ 2-oxoadipate [mitochondria] + AKG [cytosol] | several | - | SLC25A21 | 14598172
HMR_4852 | AKG [cytosol] + malate [mitochondria] ⇌ AKG [mitochondria] + malate [cytosol] | several | - | SLC25A11 | 14598172, 17173541, 18406340, 10585886, 4424886, 4441366, 5099217, 8329439
HMR_6286 | AKG [mitochondria] + citrate [cytosol] + H+ [cytosol] → AKG [cytosol] + citrate [mitochondria] + H+ [mitochondria] | several | - | SLC25A1 | 14598172
HMR_6391 | AKG [cytosol] + GSH [mitochondria] ⇌ AKG [mitochondria] + GSH [cytosol] | several | - | SLC25A11 | 15845418
HMR_6289 | AKG [mitochondria] + H+ [cytosol] + isocitrate [cytosol] → AKG [cytosol] + H+ [mitochondria] + isocitrate [mitochondria] | several | - | SLC25A1 | 14598172
HMR_0713 | AKG [cytosol] + isocitrate [peroxisome] → AKG [peroxisome] + isocitrate [cytosol] | several | - | HIF1A | 16919238, 14598172, 18406340, 8132483, 17173541
HMR_7797 | AKG [cytosol] ⇌ AKG [peroxisome] | several | - | - | -
HMR_4972 | citrate [cytosol] + isocitrate [mitochondria] ⇌ citrate [mitochondria] + isocitrate [cytosol] | several | - | SLC25A1 | 14598172
HMR_4964: HMR 4964 | citrate [mitochondria] + H+ [mitochondria] + malate [cytosol] → citrate [cytosol] + H+ [cytosol] + malate [mitochondria] | several | - | SLC25A1 | 14598172, 18406340, 8132483, 16919238, 17173541
HMR_4971 | citrate [mitochondria] + PEP [cytosol] ⇌ citrate [cytosol] + PEP [mitochondria] | several | - | SLC25A1 | 14598172
HMR_6276 | cis-aconitate [cytosol] + citrate [mitochondria] ⇌ cis-aconitate [mitochondria] + citrate [cytosol] | several | - | SLC25A1 | 14598172
HMR_6277 | cis-aconitate [cytosol] + isocitrate [mitochondria] ⇌ cis-aconitate [mitochondria] + isocitrate [cytosol] | several | - | SLC25A1 | 14598172
HMR_6298 | cis-aconitate [mitochondria] + PEP [cytosol] ⇌ cis-aconitate [cytosol] + PEP [mitochondria] | several | - | SLC25A1 | 14598172
HMR_6293 | AKG [mitochondria] + cis-aconitate [cytosol] + H+ [cytosol] → AKG [cytosol] + cis-aconitate [mitochondria] + H+ [mitochondria] | several | - | SLC25A1 | 14598172
r1147: Mitochondrial Carrier (Mc) Tcdb:2.A.29.7.2 | AKG [cytosol] + isocitrate [mitochondria] ⇌ AKG [mitochondria] + isocitrate [cytosol] | several | - | SLC25A1 | 14598172, 16919238, 17173541, 18406340, 8132483
r2373: Mitochondrial Carrier (Mc) Tcdb:2.A.29.7.2 | AKG [cytosol] + citrate [mitochondria] ⇌ AKG [mitochondria] + citrate [cytosol] | several | - | SLC25A1 | 14598172, 16919238, 17173541, 18406340, 8132483
r2377: Mitochondrial Carrier (Mc) Tcdb:2.A.29.7.2 | AKG [cytosol] + cis-aconitate [mitochondria] ⇌ AKG [mitochondria] + cis-aconitate [cytosol] | several | - | SLC25A1 | 14598172, 16919238, 17173541, 18406340, 8132483
HMR_6294 | cis-aconitate [cytosol] + H+ [cytosol] + succinate [mitochondria] → cis-aconitate [mitochondria] + H+ [mitochondria] + succinate [cytosol] | several | - | SLC25A1 | 14598172
r2378: Mitochondrial Carrier (Mc) Tcdb:2.A.29.7.2 | cis-aconitate [mitochondria] + succinate [cytosol] ⇌ cis-aconitate [cytosol] + succinate [mitochondria] | several | - | SLC25A1 | 14598172, 16919238, 17173541, 18406340, 8132483
HMR_6295 | cis-aconitate [cytosol] + H+ [cytosol] + malate [mitochondria] → cis-aconitate [mitochondria] + H+ [mitochondria] + malate [cytosol] | several | - | SLC25A1 | 14598172
r2379: Mitochondrial Carrier (Mc) Tcdb:2.A.29.7.2 | cis-aconitate [mitochondria] + malate [cytosol] ⇌ cis-aconitate [cytosol] + malate [mitochondria] | several | - | SLC25A1 | 14598172, 16919238, 17173541, 18406340, 8132483
HMR_6296 | cis-aconitate [cytosol] + H+ [cytosol] + oxalate [mitochondria] → cis-aconitate [mitochondria] + H+ [mitochondria] + oxalate [cytosol] | several | - | SLC25A1 | 14598172
r2380: Mitochondrial Carrier (Mc) Tcdb:2.A.29.7.2 | cis-aconitate [mitochondria] + oxalate [cytosol] ⇌ cis-aconitate [cytosol] + oxalate [mitochondria] | several | - | SLC25A1 | 14598172, 16919238, 17173541, 18406340, 8132483
HC00342te: Transport of Cis-Aconitate, Extracellular | cis-aconitate [cytosol] + 3 Na+ [cytosol] ⇌ 3 Na+ [extracellular] + cis-aconitate [extracellular] | several | - | - | -
HMR_6288 | citrate [cytosol] + H+ [cytosol] + oxalate [mitochondria] → citrate [mitochondria] + H+ [mitochondria] + oxalate [cytosol] | several | - | SLC25A1 | 14598172
HMR_4957: Citratetransporter,mitochondrial | citrate [mitochondria] → citrate [cytosol] | several | - | - | -
HMR_6287 | citrate [cytosol] + H+ [cytosol] + succinate [mitochondria] → citrate [mitochondria] + H+ [mitochondria] + succinate [cytosol] | several | - | SLC25A1 | 14598172
CITtam: Citrate Transport, Mitochondrial | citrate [cytosol] + malate [mitochondria] ⇌ citrate [mitochondria] + malate [cytosol] | several | 4.2.1.56 | SLC25A1 | 14598172
r0915: Mitochondrial Carrier (Mc) Tcdb:2.A.29.7.2 | citrate [cytosol] + succinate [mitochondria] ⇌ citrate [mitochondria] + succinate [cytosol] | several | - | SLC25A1 | 14598172, 16919238, 17173541, 18406340, 8132483
r2374: Mitochondrial Carrier (Mc) Tcdb:2.A.29.7.2 | citrate [mitochondria] + oxalate [cytosol] ⇌ citrate [cytosol] + oxalate [mitochondria] | several | - | SLC25A1 | 14598172, 16919238, 17173541, 18406340, 8132483
HMR_6292 | H+ [cytosol] + isocitrate [cytosol] + oxalate [mitochondria] → H+ [mitochondria] + isocitrate [mitochondria] + oxalate [cytosol] | several | - | SLC25A1 | 14598172
HMR_6297 | isocitrate [mitochondria] + PEP [cytosol] ⇌ isocitrate [cytosol] + PEP [mitochondria] | several | - | SLC25A1 | 14598172
HMR_6290 | H+ [cytosol] + isocitrate [cytosol] + succinate [mitochondria] → H+ [mitochondria] + isocitrate [mitochondria] + succinate [cytosol] | several | - | SLC25A1 | 14598172
r0913: Mitochondrial Carrier (Mc) Tcdb:2.A.29.7.2 | isocitrate [mitochondria] + malate [cytosol] ⇌ isocitrate [cytosol] + malate [mitochondria] | several | - | SLC25A1 | 14598172, 16919238, 17173541, 18406340, 8132483
HMR_6291 | H+ [cytosol] + isocitrate [cytosol] + malate [mitochondria] → H+ [mitochondria] + isocitrate [mitochondria] + malate [cytosol] | several | - | SLC25A1 | 14598172
r2375: Mitochondrial Carrier (Mc) Tcdb:2.A.29.7.2 | isocitrate [mitochondria] + succinate [cytosol] ⇌ isocitrate [cytosol] + succinate [mitochondria] | several | - | SLC25A1 | 14598172, 16919238, 17173541, 18406340, 8132483
HMR_6986 | isocitrate [cytosol] ⇌ isocitrate [peroxisome] | several | - | - | -
r2376: Mitochondrial Carrier (Mc) Tcdb:2.A.29.7.2 | isocitrate [mitochondria] + oxalate [cytosol] ⇌ isocitrate [cytosol] + oxalate [mitochondria] | several | - | SLC25A1 | 14598172, 16919238, 17173541, 18406340, 8132483
ICITtr: Transport of Isocitrate | isocitrate [extracellular] ⇌ isocitrate [cytosol] | several | - | - | -
HMR_4855 | fumarate [cytosol] + malate [mitochondria] ⇌ fumarate [mitochondria] + malate [cytosol] | several | - | SLC25A11 | 14598172, 17173541, 18406340, 10585886, 4424886, 4441366, 5099217, 8329439
MAL_Ltx: Transport Reaction for Malate | malate [peroxisome] ⇌ malate [cytosol] | several | - | - | 17173541
MAL_Lte: Transport of L-Malate | malate [extracellular] ⇌ malate [cytosol] | several | - | - | -
HMR_3949 | malate [mitochondria] + OAA [cytosol] → malate [cytosol] + OAA [mitochondria] | several | - | - | -
HMR_6987 | succinate [cytosol] ⇌ succinate [peroxisome] | several | - | - | -
HMR_6531 | 2 chloride [extracellular] + oxalate [cytosol] → 2 chloride [cytosol] + oxalate [extracellular] | several | - | ENSVVUG00000029593 | -
HMR_7902 | 2 HCO3- [cytosol] + oxalate [extracellular] → 2 HCO3- [extracellular] + oxalate [cytosol] | several | - | SLC26A2 or SLC26A1 or SLC26A3 | -
PEPtr: Transport of Phosphoenolpyruvate | HCO3- [extracellular] + PEP [cytosol] ⇌ HCO3- [cytosol] + PEP [extracellular] | several | 1.5.1.2 | - | -
HMR_1914 | HCO3- [cytosol] + sulfate [extracellular] → HCO3- [extracellular] + sulfate [cytosol] | several | - | SLC26A7 or SLC26A2 or SLC26A1 or SLC26A9 or SLC26A11 or SLC26A3 or SLC26A8 | 12759755
FOLOATPtc: Folate Transport by OATP | folate [extracellular] + HCO3- [cytosol] ⇌ folate [cytosol] + HCO3- [extracellular] | several | - | SLCO1A2 or SLCO1B3 | -
FOLOAT2tc: Folate Transport by Oats | folate [extracellular] + sulfate [cytosol] ⇌ folate [cytosol] + sulfate [extracellular] | several | - | SLC22A11 or SLC22A8 | -
HMR_4946 | 2 HCO3- [cytosol] + sulfate [extracellular] → 2 HCO3- [extracellular] + sulfate [cytosol] | several | - | SLC26A7 or SLC26A2 or SLC26A1 or SLC26A9 or SLC26A11 or SLC26A3 or SLC26A8 | 12759755
C04483t2: Transport of Deoxycholate, Antiport with Bicarbonate | 3alpha,12alpha-dihydroxy-5beta-cholanate [cytosol] + HCO3- [extracellular] ⇌ HCO3- [cytosol] + 3alpha,12alpha-dihydroxy-5beta-cholanate [extracellular] | several | - | - | 9334206
HMR_5432 | HCO3- [cytosol] + Na+ [cytosol] → HCO3- [extracellular] + Na+ [extracellular] | several | - | SLC4A7 | -
C05463t2: Transport of Taurodeoxycholate, Antiport with Bicarbonate | HCO3- [extracellular] + taurodeoxycholate [cytosol] ⇌ HCO3- [cytosol] + taurodeoxycholate [extracellular] | several | - | - | 9334206
HMR_5448 | HCO3- [cytosol] + 2 Na+ [cytosol] → HCO3- [extracellular] + 2 Na+ [extracellular] | several | - | SLC4A5 or SLC4A4 | 14722772
CE1273t2: Transport of 5Beta-Cholestane-3Alpha, 7Alpha, 12Alpha, 24S, 25-Pentol, Atiport with Bicarbonate | HCO3- [extracellular] + 5beta-cholestane-3alpha,7alpha,12alpha,24s,25-pentol [cytosol] ⇌ HCO3- [cytosol] + 5beta-cholestane-3alpha,7alpha,12alpha,24s,25-pentol [extracellular] | several | - | - | 9334206
HMR_6096 | HCO3- [cytosol] + thyroxine [extracellular] → HCO3- [extracellular] + thyroxine [cytosol] | several | - | SLCO1A2 or SLCO1B3 or SLCO1C1 or SLCO4A1 | -
HC00319t2: Malonate Transport, Antiport with Bicarbonate | HCO3- [extracellular] + malonate [cytosol] ⇌ HCO3- [cytosol] + malonate [extracellular] | several | - | - | 3627105
HMR_6098 | HCO3- [cytosol] + triiodothyronine [extracellular] → HCO3- [extracellular] + triiodothyronine [cytosol] | several | - | SLCO1A2 or SLCO1B3 or SLCO1C1 or SLCO4A1 | -
12DHCHOLt: 12-Dehydrocholic acid transport via bicarbonate countertransport | HCO3- [cytosol] + 12-Dehydrocholic acid; 12-Oxodeoxycholic acid; 12oxo-3alpha,7alpha-Dihydroxy-5beta-cholan-24-oic acid [extracellular] ⇌ HCO3- [extracellular] + 12-Dehydrocholic acid; 12-Oxodeoxycholic acid; 12oxo-3alpha,7alpha-Dihydroxy-5beta-cholan-24-oic acid [cytosol] | several | - | SLCO1B3 or SLC51A or SLC51B | 25210150, 26579438
12DHCHOLabc: 12-Dehydrocholic acid ABC bile acid transporter | ATP [cytosol] + H2O [cytosol] + 12-Dehydrocholic acid; 12-Oxodeoxycholic acid; 12oxo-3alpha,7alpha-Dihydroxy-5beta-cholan-24-oic acid [cytosol] → ADP [cytosol] + H+ [cytosol] + Pi [cytosol] + 12-Dehydrocholic acid; 12-Oxodeoxycholic acid; 12oxo-3alpha,7alpha-Dihydroxy-5beta-cholan-24-oic acid [extracellular] | several | - | ABCC4 or ABCC3 or ENSVVUG00000011100 or ABCB11 or ABCC2 | 25210150, 26579438, 23506869
12DHCHOLt2: 12-Dehydrocholic acid transport via sodium cotransport | 2 Na+ [extracellular] + 12-Dehydrocholic acid; 12-Oxodeoxycholic acid; 12oxo-3alpha,7alpha-Dihydroxy-5beta-cholan-24-oic acid [extracellular] → 2 Na+ [cytosol] + 12-Dehydrocholic acid; 12-Oxodeoxycholic acid; 12oxo-3alpha,7alpha-Dihydroxy-5beta-cholan-24-oic acid [cytosol] | several | - | SLC10A1 or SLC10A2 | 25210150, 26579438
3DHCDCHOLt: 3-Dehydrochenodeoxycholic acid transport via bicarbonate countertransport | HCO3- [cytosol] + 3-Dehydrochenodeoxychollyc acid; 7oxo-3alpha-hydroxy-5beta-cholan-24-oic acid [extracellular] ⇌ HCO3- [extracellular] + 3-Dehydrochenodeoxychollyc acid; 7oxo-3alpha-hydroxy-5beta-cholan-24-oic acid [cytosol] | several | - | SLCO1B3 or SLC51A or SLC51B | 25210150, 26579438
3DHCDCHOLabc: 3-Dehydrochenodeoxycholic acid ABC bile acid transporter | ATP [cytosol] + H2O [cytosol] + 3-Dehydrochenodeoxychollyc acid; 7oxo-3alpha-hydroxy-5beta-cholan-24-oic acid [cytosol] → ADP [cytosol] + H+ [cytosol] + Pi [cytosol] + 3-Dehydrochenodeoxychollyc acid; 7oxo-3alpha-hydroxy-5beta-cholan-24-oic acid [extracellular] | several | - | ABCC4 or ABCC3 or ENSVVUG00000011100 or ABCB11 or ABCC2 | 25210150, 26579438, 23506869
3DHCDCHOLt2: 3-Dehydrochenodeoxycholic acid transport via sodium cotransport | 2 Na+ [extracellular] + 3-Dehydrochenodeoxychollyc acid; 7oxo-3alpha-hydroxy-5beta-cholan-24-oic acid [extracellular] → 2 Na+ [cytosol] + 3-Dehydrochenodeoxychollyc acid; 7oxo-3alpha-hydroxy-5beta-cholan-24-oic acid [cytosol] | several | - | SLC10A1 or SLC10A2 | 25210150, 26579438
3DHCHOLt: 3-Dehydrocholic acid  transport via bicarbonate countertransport | HCO3- [cytosol] + 3-Dehydrocholic acid; 3oxo-7alpha,12alpha-Dihydroxy-5beta-cholan-24-oic acid [extracellular] ⇌ HCO3- [extracellular] + 3-Dehydrocholic acid; 3oxo-7alpha,12alpha-Dihydroxy-5beta-cholan-24-oic acid [cytosol] | several | - | SLCO1B3 or SLC51A or SLC51B | 25210150, 26579438
3DHCHOLabc: 3-Dehydrocholic acid  ABC bile acid transporter | ATP [cytosol] + H2O [cytosol] + 3-Dehydrocholic acid; 3oxo-7alpha,12alpha-Dihydroxy-5beta-cholan-24-oic acid [cytosol] → ADP [cytosol] + H+ [cytosol] + Pi [cytosol] + 3-Dehydrocholic acid; 3oxo-7alpha,12alpha-Dihydroxy-5beta-cholan-24-oic acid [extracellular] | several | - | ABCC4 or ABCC3 or ENSVVUG00000011100 or ABCB11 or ABCC2 | 25210150, 26579438, 23506869
3DHCHOLt2: 3-Dehydrocholic acid  transport via sodium cotransport | 2 Na+ [extracellular] + 3-Dehydrocholic acid; 3oxo-7alpha,12alpha-Dihydroxy-5beta-cholan-24-oic acid [extracellular] → 2 Na+ [cytosol] + 3-Dehydrocholic acid; 3oxo-7alpha,12alpha-Dihydroxy-5beta-cholan-24-oic acid [cytosol] | several | - | SLC10A1 or SLC10A2 | 25210150, 26579438
3DHDCAt: 3-dehydro-deoxycholic acid transport via bicarbonate countertransport | HCO3- [cytosol] + 3-dehydro-Deoxycholate [extracellular] ⇌ HCO3- [extracellular] + 3-dehydro-Deoxycholate [cytosol] | several | - | SLCO1B3 or SLC51A or SLC51B | 25210150, 26579438
3DHDCAabc: 3-dehydro-deoxycholic acid ABC bile acid transporter | ATP [cytosol] + H2O [cytosol] + 3-dehydro-Deoxycholate [cytosol] → ADP [cytosol] + H+ [cytosol] + Pi [cytosol] + 3-dehydro-Deoxycholate [extracellular] | several | - | ABCC3 or ENSVVUG00000011100 or ABCB11 or ABCC2 | 25210150, 26579438
3DHDCAt2: 3-dehydro-deoxycholic acid transport via sodium cotransport | 2 Na+ [extracellular] + 3-dehydro-Deoxycholate [extracellular] → 2 Na+ [cytosol] + 3-dehydro-Deoxycholate [cytosol] | several | - | SLC10A1 or SLC10A2 | 25210150, 26579438
3DHLCAt: 3-dehydro-lithocholic acid transport via bicarbonate countertransport | HCO3- [cytosol] + 3-dehydro-Lithocholate [extracellular] ⇌ HCO3- [extracellular] + 3-dehydro-Lithocholate [cytosol] | several | - | SLCO1B3 or SLC51A or SLC51B | 25210150, 26579438
3DHLCAabc: 3-dehydro-lithocholic acid ABC bile acid transporter | ATP [cytosol] + H2O [cytosol] + 3-dehydro-Lithocholate [cytosol] → ADP [cytosol] + H+ [cytosol] + Pi [cytosol] + 3-dehydro-Lithocholate [extracellular] | several | - | ABCC3 or ENSVVUG00000011100 or ABCB11 or ABCC2 | 25210150, 26579438
3DHLCAt2: 3-dehydro-lithocholic acid transport via sodium cotransport | 2 Na+ [extracellular] + 3-dehydro-Lithocholate [extracellular] → 2 Na+ [cytosol] + 3-dehydro-Lithocholate [cytosol] | several | - | SLC10A1 or SLC10A2 | 25210150, 26579438
7DHCDCHOLt: 7-Dehydrochenodeoxycholic acid transport via bicarbonate countertransport | HCO3- [cytosol] + 7-Dehydrochenodeoxycholic acid; 7oxo-3alpha-hydroxy-5beta-cholan-24-oic acid [extracellular] ⇌ HCO3- [extracellular] + 7-Dehydrochenodeoxycholic acid; 7oxo-3alpha-hydroxy-5beta-cholan-24-oic acid [cytosol] | several | - | SLCO1B3 or SLC51A or SLC51B | 25210150, 26579438
7DHCDCHOLabc: 7-Dehydrochenodeoxycholic acid ABC bile acid transporter | ATP [cytosol] + H2O [cytosol] + 7-Dehydrochenodeoxycholic acid; 7oxo-3alpha-hydroxy-5beta-cholan-24-oic acid [cytosol] → ADP [cytosol] + H+ [cytosol] + Pi [cytosol] + 7-Dehydrochenodeoxycholic acid; 7oxo-3alpha-hydroxy-5beta-cholan-24-oic acid [extracellular] | several | - | ABCC4 or ABCC3 or ENSVVUG00000011100 or ABCB11 or ABCC2 | 25210150, 26579438, 23506869
7DHCDCHOLt2: 7-Dehydrochenodeoxycholic acid transport via sodium cotransport | 2 Na+ [extracellular] + 7-Dehydrochenodeoxycholic acid; 7oxo-3alpha-hydroxy-5beta-cholan-24-oic acid [extracellular] → 2 Na+ [cytosol] + 7-Dehydrochenodeoxycholic acid; 7oxo-3alpha-hydroxy-5beta-cholan-24-oic acid [cytosol] | several | - | SLC10A1 or SLC10A2 | 25210150, 26579438
7DHCHOLt: 7-Dehydrocholic acid transport via bicarbonate countertransport | HCO3- [cytosol] + 7-Dehydrocholic acid; 7-Oxodeoxycholic acid; 7oxo-3alpha,12alpha-Dihydroxy-5beta-cholan-24-oic acid [extracellular] ⇌ HCO3- [extracellular] + 7-Dehydrocholic acid; 7-Oxodeoxycholic acid; 7oxo-3alpha,12alpha-Dihydroxy-5beta-cholan-24-oic acid [cytosol] | several | - | SLCO1B3 or SLC51A or SLC51B | 25210150, 26579438
7DHCHOLabc: 7-Dehydrocholic acid ABC bile acid transporter | ATP [cytosol] + H2O [cytosol] + 7-Dehydrocholic acid; 7-Oxodeoxycholic acid; 7oxo-3alpha,12alpha-Dihydroxy-5beta-cholan-24-oic acid [cytosol] → ADP [cytosol] + H+ [cytosol] + Pi [cytosol] + 7-Dehydrocholic acid; 7-Oxodeoxycholic acid; 7oxo-3alpha,12alpha-Dihydroxy-5beta-cholan-24-oic acid [extracellular] | several | - | ABCC4 or ABCC3 or ENSVVUG00000011100 or ABCB11 or ABCC2 | 25210150, 26579438, 23506869
7DHCHOLt2: 7-Dehydrocholic acid transport via sodium cotransport | 2 Na+ [extracellular] + 7-Dehydrocholic acid; 7-Oxodeoxycholic acid; 7oxo-3alpha,12alpha-Dihydroxy-5beta-cholan-24-oic acid [extracellular] → 2 Na+ [cytosol] + 7-Dehydrocholic acid; 7-Oxodeoxycholic acid; 7oxo-3alpha,12alpha-Dihydroxy-5beta-cholan-24-oic acid [cytosol] | several | - | SLC10A1 or SLC10A2 | 25210150, 26579438
CA3St: Cholic acid 3-sulfate transport via bicarbonate countertransport | HCO3- [cytosol] + Cholic acid 3-sulfate [extracellular] ⇌ HCO3- [extracellular] + Cholic acid 3-sulfate [cytosol] | several | - | SLCO1B3 | 19131563
CA3Sabc: Cholic acid 3-sulfate ABC bile acid transporter | ATP [cytosol] + H2O [cytosol] + Cholic acid 3-sulfate [cytosol] → ADP [cytosol] + H+ [cytosol] + Pi [cytosol] + Cholic acid 3-sulfate [extracellular] | several | - | ENSVVUG00000005489 or ABCC4 or ABCG2 or ABCC3 or ENSVVUG00000011100 or ABCC2 | 19131563, 25210150
HC02220t: Chenodeoxycholic acid 3-sulfate transport via bicarbonate countertransport | HCO3- [cytosol] + sulfochenodeoxycholate [extracellular] ⇌ HCO3- [extracellular] + sulfochenodeoxycholate [cytosol] | several | - | SLCO1B3 | 19131563